Organism: Pisum sativum
Source: MapMan bin assignment (PLAZA 5.0)

Genes assigned to this bin (2):
- Psat6g164080
- Psat6g164120

MapMan bin: Cell wall organisation > cell wall proteins > hydroxyproline-rich glycoprotein activities > proline-rich protein activities > glycoprotein
Identifier: 21.4.1.2.1
Parent bin: Cell wall organisation > cell wall proteins > hydroxyproline-rich glycoprotein activities > proline-rich protein activities
